A KEGG organism pathway
Organism: Mirounga leonina (Southern elephant seal) (Eukaryotes > Animals > Mammals > Carnivora)
The steps and any description are KEGG's general ones. This genome's genes are matched to them by orthology.

Interactions and regulation (reference wiring, genes placed by orthology)
- Key: -> activation, -| inhibition, => induced expression, =| repressed expression, --- binding, -+- dissociation, ..> indirect effect, -/- lost interaction, ... state change.
- CLTA group (CLTA, CLTB, CLTCL1, CLTC) --- AP2A1 group (AP2A1, AP2A2, AP2B1, AP2M1, AP2S1)
- RAB3A --- RIMS1
- STXBP1 --- STX1A group (STX1A, STX1B, STX3, STX2, 118026195 [STX1B_2_3])
- STX1A group --- SNAP25
- VAMP2 --- STX1A group
- Calcium cation --- SYT1
- STX1A group --- VAMP2

Genes
- AP2S1 (117998184): AP-2 complex subunit sigma isoform X1 [K11827]
- 117998192: V-type H+-transporting ATPase subunit e [K02153]
- NAPA (117998205): alpha-soluble NSF attachment protein [K15296]
- AP2A1 (117998265): AP-2 complex subunit alpha-1 isoform X1 [K11824]
- SLC17A7 (117998282): vesicular glutamate transporter 1 [K12302]
- SLC17A8 (117998532): vesicular glutamate transporter 3 isoform X1 [K12302]
- STX1A (117999494): syntaxin-1A isoform X1 [K04560]
- STX1B (117999571): syntaxin-1B [K08486]
- CLTCL1 (117999766): clathrin heavy chain 2 isoform X1 [K04646]
- VAMP2 (117999901): vesicle-associated membrane protein 2 [K13504]
- RIMS1 (118001417): regulating synaptic membrane exocytosis protein 1 [K15291]
- ATP6V1D (118002129): V-type proton ATPase subunit D [K02149]
- CPLX3 (118002981): complexin-3 [K15295]
- UNC13C (118003149): protein unc-13 homolog C isoform X1 [K15293]
- 118004112: V-type H+-transporting ATPase subunit G [K02152]
- CPLX4 (118004687): complexin-4 [K15295]
- SLC1A6 (118004871): excitatory amino acid transporter 4 [K05617]
- RAB3A (118004934): ras-related protein Rab-3A [K07882]
- UNC13A (118004967): protein unc-13 homolog A [K15293]
- SLC6A11 (118005388): sodium- and chloride-dependent GABA transporter 3 [K05044]
- SLC6A1 (118005393): sodium- and chloride-dependent GABA transporter 1 [K05034]
- DNM2 (118005672): dynamin-2 isoform X1 [K23484; EC 3.6.5.5]
- CACNA1A (118005966): voltage-dependent P/Q-type calcium channel subunit alpha-1A isoform X1 [K04344]
- SLC6A3 (118006229): sodium-dependent dopamine transporter [K05036]
- 118006424: excitatory amino acid transporter 1 isoform X1 [K05614]
- 118006558: excitatory amino acid transporter 1 isoform X1 [K05614]
- 118006596: sodium-dependent proline transporter [K05040]
- 118006828: sodium-dependent proline transporter [K05040]
- AP2M1 (118006889): AP-2 complex subunit mu isoform X1 [K11826]
- ATP6V1A (118007092): V-type proton ATPase catalytic subunit A [K02145; EC 7.1.2.2]
- ATP6V1E2 (118007470): V-type proton ATPase subunit E 2 isoform X1 [K02150]
- ATP6V1C2 (118007592): V-type proton ATPase subunit C 2 isoform X1 [K02148]
- ATP6V1B1 (118007993): V-type proton ATPase subunit B, kidney isoform [K02147]
- SYT1 (118008533): synaptotagmin-1 [K15290]
- CPLX1 (118010305): complexin-1 [K15294]
- SLC32A1 (118011140): vesicular inhibitory amino acid transporter [K15015]
- SNAP25 (118011239): synaptosomal-associated protein 25 isoform X1 [K18211]
- ATP6V1G3 (118013687): V-type proton ATPase subunit G 3 isoform X1 [K02152]
- DNM3 (118014473): dynamin-3 isoform X1 [K01528; EC 3.6.5.5]
- ATP6V1H (118014820): V-type proton ATPase subunit H isoform X1 [K02144]
- ATP6V0D2 (118014982): V-type proton ATPase subunit d 2 [K02146]
- ATP6V1C1 (118015094): V-type proton ATPase subunit C 1 [K02148]
- SLC17A6 (118015545): vesicular glutamate transporter 2 [K12302]
- SLC1A2 (118015762): excitatory amino acid transporter 2 [K05613]
- STX3 (118015895): syntaxin-3 [K08486]
- TCIRG1 (118016148): V-type proton ATPase 116 kDa subunit a isoform X1 [K02154]
- AP2A2 (118016204): AP-2 complex subunit alpha-2 isoform X1 [K11824]
- SLC6A5 (118016243): sodium- and chloride-dependent glycine transporter 2 [K05038]
- ATP6V0E1 (118016796): V-type proton ATPase subunit e 1 [K02153]
- CPLX2 (118016936): complexin-2 [K15294]
- CLTB (118016980): clathrin light chain B [K04645]
- CACNA1B (118017467): voltage-dependent N-type calcium channel subunit alpha-1B isoform X1 [K04849]
- DNM1 (118017635): LOW QUALITY PROTEIN: dynamin-1 [K01528; EC 3.6.5.5]
- STXBP1 (118017656): syntaxin-binding protein 1 isoform X1 [K15292]
- ATP6V1G1 (118017772): V-type proton ATPase subunit G 1 [K02152]
- CLTA (118017949): clathrin light chain A isoform X1 [K04644]
- UNC13B (118017980): protein unc-13 homolog B isoform X1 [K15293]
- STX2 (118018365): syntaxin-2 isoform X1 [K08486]
- ATP6V0A2 (118018379): V-type proton ATPase 116 kDa subunit a isoform X1 [K02154]
- SLC1A7 (118019399): excitatory amino acid transporter 5 [K05618]
- SLC6A9 (118019512): sodium- and chloride-dependent glycine transporter 1 isoform X1 [K05038]
- ATP6V0B (118019515): V-type proton ATPase 21 kDa proteolipid subunit [K03661]
- ATP6V0E2 (118020597): V-type proton ATPase subunit e 2 [K02153]
- SLC18A3 (118020645): vesicular acetylcholine transporter [K14636]
- ATP6V1F (118021064): V-type proton ATPase subunit F [K02151]
- ATP6V0A4 (118021138): V-type proton ATPase 116 kDa subunit a [K02154]
- ATP6V0C (118021734): V-type proton ATPase 16 kDa proteolipid subunit [K02155]
- ATP6V1B2 (118022062): V-type proton ATPase subunit B, brain isoform [K02147]
- SLC18A1 (118022364): chromaffin granule amine transporter isoform X1 [K08155]
- ATP6V0D1 (118023671): V-type proton ATPase subunit d 1 [K02146]
- SLC6A2 (118023775): sodium-dependent noradrenaline transporter [K05035]
- AP2B1 (118024628): AP-2 complex subunit beta isoform X1 [K11825]
- CLTC (118024684): clathrin heavy chain 1 isoform X1 [K04646]
- ATP6V0A1 (118024916): V-type proton ATPase 116 kDa subunit a isoform X1 [K02154]
- SLC6A4 (118025249): sodium-dependent serotonin transporter [K05037]
- SLC6A12 (118025788): sodium- and chloride-dependent betaine transporter [K05045]
- SLC6A13 (118025789): sodium- and chloride-dependent GABA transporter 2 [K05046]
- ATP6V1E1 (118025820): V-type proton ATPase subunit E 1 isoform X1 [K02150]
- 118026195: syntaxin-3 [K08486]
- SLC1A1 (118026342): excitatory amino acid transporter 3 [K05612]
- SLC18A2 (118026872): synaptic vesicular amine transporter [K08155]
- NSF (118027175): vesicle-fusing ATPase [K06027; EC 3.6.4.6]
- ATP6V1G2 (118027347): V-type proton ATPase subunit G 2 [K02152]

Compounds on the reference map, across all species
ATP; L-Glutamate; Glycine; Calcium cation; H+; 4-Aminobutanoate; Histamine; L-Noradrenaline; Serotonin; Acetylcholine; Dopamine; Leu-enkephalin

Name of this pathway: Synaptic vesicle cycle - Mirounga leonina (Southern elephant seal)
KEGG pathway mlx04721
Class: Organismal Systems > Nervous system

Communication between neurons is mediated by the release of neurotransmitter from synaptic vesicles (SVs). At the nerve terminal, SVs cycle through repetitive episodes of exocytosis and endocytosis. SVs are filled with neurotransmitters by active transport. The loaded SVs are then docked at a specialized region of the presynaptic plasma membrane known as the active zone, where they undergo a priming reaction. Upon arrival of an action potential, Ca2+ enters through voltage-gated channels and neurotransmitter is released by exocytosis, usually in less than a millisecond. After fusion, the vesicle is retrieved by endocytosis and reloaded for another round of exocytosis.

Related pathways
- Endocytosis; Glutamatergic synapse; Cholinergic synapse; Serotonergic synapse; GABAergic synapse; Dopaminergic synapse
